Pyruvate metabolism in Aspergillus oryzae
Subsystem of iWV1314 (panAsp-GEM), a genome-scale metabolic model of Aspergillus oryzae. It holds 47 reactions and 40 genes.

reaction | equation | compartment | EC | gene rule | PMID
Methylglyoxal synthase | glycerone phosphate => methylglyoxal + phosphate | cytosol | 4.2.3.3 | ZY097848 | -
NADP-dependent methylglyoxal reductase | methylglyoxal + NADPH <=> (R)-lactaldehyde + NADP(+) | cytosol | 1.1.1.283 | AO090010000424 | -
Lactaldehyde dehydrogenase | H2O + (R)-lactaldehyde + NAD(+) => (R)-lactate + NADH | cytosol | 1.2.1.22 | AO090026000741 | -
D-lactate dehydrogenase | NADH + pyruvate <=> (R)-lactate + NAD(+) | cytosol | 1.1.1.28 | AO090023000577 | -
S-(hydroxymethyl)glutathione dehydrogenase | S-(hydroxymethyl)glutathione + NAD(+) => S-formylglutathione + NADH | cytosol | 1.1.1.284 | AO090701000373 | -
Esterase | S-formylglutathione + H2O <=> formate + glutathione | cytosol | 3.1.2.12 | AO090005000277 | -
NAD-dependent formate dehydrogenase | formate + NAD(+) => CO2 + NADH | cytosol | 1.2.1.2 | AO090701000046 and AO090010000579 | -
S-(hydroxymethyl)glutathione synthase | formaldehyde + glutathione <=> S-(hydroxymethyl)glutathione | cytosol | 4.4.1.22 | - | -
Lactoylglutathione lyase | methylglyoxal + glutathione <=> (R)-S-lactoylglutathione | cytosol | 4.4.1.5 | AO090003000140 | -
Lactoylglutathione lyase | methylglyoxal + glutathione <=> (R)-S-lactoylglutathione | cytosol | 4.4.1.5 | AO090026000258 | -
Hydroxyacylglutathione hydrolase | H2O + (R)-S-lactoylglutathione => (R)-lactate + glutathione | cytosol | 3.1.2.6 | AO090120000408 | -
Lactaldehyde dehydrogenase | H2O + (R)-lactaldehyde + NAD(+) => (R)-lactate + NADH | cytosol | 1.2.1.22 | AO090023000697 | -
NAD-dependent aldehyde dehydrogenase | acetaldehyde + H2O + NAD(+) => acetate + NADH | cytosol | 1.2.1.3 | AO090023000467 | -
Acetyl-coenzyme A synthetase | acetate + ATP + coenzyme A => acetyl-CoA + AMP + diphosphate | cytosol | 6.2.1.1 | AO090003001112 | -
Acetyl-CoA hydrolase | acetyl-CoA + H2O => acetate + coenzyme A | cytosol | 3.1.2.1 | AO090005000588 | -
NAD-dependent aldehyde dehydrogenase | acetaldehyde + H2O + NAD(+) => acetate + NADH | cytosol | 1.2.1.3 | AO090009000417 | -
NAD-dependent aldehyde dehydrogenase | acetaldehyde + H2O + NAD(+) => acetate + NADH | cytosol | 1.2.1.3 | AO090001000162 | -
NAD-dependent aldehyde dehydrogenase | acetaldehyde + H2O + NAD(+) => acetate + NADH | cytosol | 1.2.1.3 | ZY087055 | -
NAD-dependent alcohol dehydrogenase | methanol + NAD(+) <=> formaldehyde + NADH | cytosol | 1.1.1.1 | AO090005000125 | -
NAD-dependent alcohol dehydrogenase | methanol + NAD(+) <=> formaldehyde + NADH | cytosol | 1.1.1.1 | AO090012000375 | -
NAD-dependent alcohol dehydrogenase | methanol + NAD(+) <=> formaldehyde + NADH | cytosol | 1.1.1.1 | AO090009000634 | -
NAD-dependent alcohol dehydrogenase | methanol + NAD(+) <=> formaldehyde + NADH | cytosol | 1.1.1.1 | AO090038000108 | -
NAD-dependent alcohol dehydrogenase | methanol + NAD(+) <=> formaldehyde + NADH | cytosol | 1.1.1.1 | AO090003001407 | -
NADP-dependent malic enzyme | (S)-malate + NAD(+) => CO2 + NADH + pyruvate | cytosol | 1.1.1.38 | AO090038000621 | -
Pyruvate decarboxylase | pyruvate => acetaldehyde + CO2 | cytosol | 4.1.1.1 | AO090003000661 | -
NADP-dependent aldehyde dehydrogenase | acetaldehyde + H2O + NADP(+) => acetate + NADPH | cytosol | 1.2.1.5 | AO090009000222 | -
Pyruvate decarboxylase | pyruvate => acetaldehyde + CO2 | cytosol | 4.1.1.1 | AO090012000752 | -
Pyruvate decarboxylase | pyruvate => acetaldehyde + CO2 | cytosol | 4.1.1.1 | AO090010000261 | -
Pyruvate decarboxylase | pyruvate => acetaldehyde + CO2 | cytosol | 4.1.1.1 | AO090011000272 | -
Pyruvate decarboxylase | pyruvate => acetaldehyde + CO2 | cytosol | 4.1.1.1 | AO090124000047 | -
Pyruvate carboxylase | ATP + HCO3 + pyruvate => ADP + oxaloacetate + phosphate | cytosol | 6.4.1.1 | AO090023000801 | -
L-lactate dehydrogenase | (S)-lactate + NAD(+) => NADH + pyruvate | cytosol | 1.1.1.27 | AO090023000871 | -
NADP-dependent malic enzyme | (S)-malate + NADP(+) => CO2 + NADPH + pyruvate | cytosol | 1.1.1.40 | AO090038000621 | -
Lactaldehyde dehydrogenase | H2O + (S)-lactaldehyde + NAD(+) => (R)-lactate + NADH | mitochondrion | 1.2.1.22 | AO090023000697 | -
D-Lactate dehydrogenase (cytochrome) | 2 ferricytochrome c + (R)-lactate => 2 ferrocytochrome c + pyruvate | mitochondrion | 1.1.2.4 | AO090003001006 | -
Pyruvate carboxylase | ATP + HCO3 + pyruvate => ADP + oxaloacetate + phosphate | mitochondrion | 6.4.1.1 | AO090701000666 | -
D-Lactate dehydrogenase (cytochrome) | 2 ferricytochrome c + (R)-lactate => 2 ferrocytochrome c + pyruvate | mitochondrion | 1.1.2.4 | AO090010000369 | -
D-Lactate dehydrogenase (cytochrome) | 2 ferricytochrome c + (R)-lactate => 2 ferrocytochrome c + pyruvate | mitochondrion | 1.1.2.4 | AO090038000632 | -
D-Lactate dehydrogenase (cytochrome) | 2 ferricytochrome c + (R)-lactate => 2 ferrocytochrome c + pyruvate | mitochondrion | 1.1.2.4 | AO090020000315 | -
Acetyl-coenzyme A synthetase | acetate + ATP + coenzyme A => diphosphate + acetyl-CoA + AMP | compartment p | 6.2.1.1 | AO090003001112 | -
NAD-dependent aldehyde dehydrogenase | acetaldehyde + H2O + NAD(+) => acetate + NADH | mitochondrion | 1.2.1.3 | AO090009000417 | -
Acetyl-coenzyme A synthetase | acetate + ATP + coenzyme A => acetyl-CoA + AMP + diphosphate | mitochondrion | 6.2.1.1 | AO090003001112 | -
Acetyl-CoA hydrolase | acetyl-CoA + H2O => acetate + coenzyme A | mitochondrion | 3.1.2.1 | AO090005000588 | -
Acetate kinase | acetyl phosphate + ADP <=> acetate + ATP | mitochondrion | 2.7.2.1 | AO090003000624 | -
NAD-dependent formate dehydrogenase | formate + NAD(+) => CO2 + NADH | mitochondrion | 1.2.1.2 | AO090701000046 and AO090010000579 | -
NADP-dependent malic enzyme | (S)-malate + NADP(+) => CO2 + NADPH + pyruvate | mitochondrion | 1.1.1.40 | AO090011000876 | -
Lactic acid dehydrogenase | 2 ferricytochrome c + (S)-lactate => 2 ferrocytochrome c + pyruvate | mitochondrion | 1.1.2.3 | AO090102000252 | -

Genes: AO090003000661, AO090012000752, AO090010000261, AO090011000272, AO090124000047, AO090701000373, ZY097848, AO090010000424, AO090026000741, AO090023000697, AO090003000140, AO090026000258, AO090120000408, AO090003001112, AO090023000467, AO090009000417, AO090001000162, ZY087055, AO090009000222, AO090005000588, AO090005000277, AO090701000046, AO090010000579, AO090005000125, AO090012000375, AO090009000634, AO090038000108, AO090003001407, AO090023000801, AO090701000666, AO090011000876, AO090038000621, AO090003000624, AO090023000577, AO090023000871, AO090102000252, AO090003001006, AO090010000369, AO090038000632, AO090020000315